Lipids in Chryseobacterium daeguense DSM 19388
Subsystem of EMBL GEMs Chryseobacterium daeguense DSM 19388, a genome-scale metabolic model of Chryseobacterium daeguense DSM 19388. It holds 7 reactions and 7 genes.
The model file names no subsystems; reactions are grouped by the subsystem or pathway that their identifiers have in BiGG, VMH, KEGG or MetaCyc, so a group may be only a fragment of its pathway.

- Acetyl-CoA + Decanoyl CoA <=> 3-Oxododecanoyl-CoA + CoA in the cytosol. Acetyl CoA C acyltransferase  decanoyl CoA (EC 2.3.1.16), encoded by WP_027379435.1.
- Acetyl-CoA + Dodecanoyl CoA n C120CoA <=> 3-Oxotetradecanoyl-CoA + CoA in the cytosol. Acetyl CoA C acyltransferase  dodecanoyl CoA, encoded by WP_027379435.1.
- O2 + 2 2-Methylbutanoyl-CoA => 2 H2O + 2 Trans-2-Methylbut-2-enoyl-CoA in the cytosol. Acyl CoA dehydrogenase  2 methylbutnoyl CoA (EC 1.3.99.2), encoded by WP_027379373.1 or WP_027379436.1.
- NAD+ + Decanoyl CoA <=> Trans-Dec-2-enoyl-CoA + H+ + NADH in the cytosol. Acyl CoA dehydrogenase  decanoyl CoA (EC 1.1.1, 1.3.99.3), encoded by WP_027378291.1.
- NAD+ + Dodecanoyl CoA n C120CoA <=> H+ + NADH + Trans Dodec 2 enoyl CoA in the cytosol. Acyl CoA dehydrogenase  dodecanoyl CoA, encoded by WP_027378291.1.
- NAD+ + 3-Hydroxy-2-methylpropanoate => H+ + NADH + S Methylmalonate semialdehyde in the cytosol. 3 hydroxyacyl CoA dehydrogenase, encoded by WP_027379433.1.
- Acetyl-CoA + 17 H+ + 6 Malonyl-CoA + 12 NADPH => 6 CO2 + 7 CoA + 5 H2O + 12 NADP+ + Tetradecanoate (n-C14:0) in the cytosol. B-ketoacyl synthetase (n-C14:0) (EC 2.3.1.41), encoded by WP_027378388.1 and WP_027380488.1.